Pantothenate and CoA biosynthesis in cyanobacterium UCYN-A
Subsystem of Path2Models BMID000000141476, a genome-scale metabolic model of cyanobacterium UCYN-A. It holds 11 reactions and 8 genes.
The model assigns no subsystems; reactions are grouped by the KEGG pathway of their KEGG reaction, so a group may be only a fragment of its pathway. Arrows are two-way because the pipeline did not curate directions.

- H(+) + CoA + ADP <-> ATP + 3'-dephospho-CoA(2-) in the intracellular. ATP:dephospho-CoA 3'-phosphotransferase (EC 2.7.1.24), encoded by UCYN_02020 or MetaCyc_GI71_191_MONOMER.
- H(+) + ATP + D-pantetheine 4'-phosphate <-> diphosphate(3-) + 3'-dephospho-CoA(2-) in the intracellular. ATP:pantetheine-4'-phosphate adenylyltransferase (EC 2.7.7.3), encoded by UCYN_00860 or MetaCyc_GI71_79_MONOMER.
- H2O + 3'-dephospho-CoA(2-) <-> 2 H(+) + AMP + D-pantetheine 4'-phosphate in the intracellular. Dephospho-CoA nucleotidohydrolase (EC 3.6.1.9), encoded by UCYN_00860.
- H(+) + D-pantetheine 4'-phosphate + ADP <-> pantetheine + ATP in the intracellular. ATP:pantothenate 4'-phosphotransferase (EC 2.7.1.33, 2.7.1.34), encoded by UCYN_06360.
- H(+) + N-[(R)-4-phosphonatopantothenoyl]-L-cysteinate <-> CO(2) + D-pantetheine 4'-phosphate in the intracellular. N-[(R)-4'-Phosphopantothenoyl]-L-cysteine carboxy-lyase (EC 4.1.1.36), no gene assigned.
- H(+) + diphosphate(3-) + AMP + (R)-pantothenate <-> beta-alanine zwitterion + ATP + (R)-pantoate in the intracellular. (R)-Pantoate:beta-alanine ligase (AMP-forming) (EC 6.3.2.1), encoded by UCYN_03860.
- H2O + (R)-pantothenate <-> beta-alanine zwitterion + (R)-pantoate in the intracellular. Pantothenate amidohydrolase (EC 3.5.1.22), encoded by UCYN_03860.
- (R)-4'-phosphopantothenate + L-cysteine zwitterion + CTP(3-) <-> H(+) + diphosphate(3-) + CMP + N-[(R)-4-phosphonatopantothenoyl]-L-cysteinate in the intracellular. (R)-4'-Phosphopantothenate:L-cysteine ligase (EC 6.3.2.5), no gene assigned.
- H(+) + N-[(R)-4-phosphonatopantothenoyl]-L-cysteinate + ADP <-> ATP + N-[(R)-pantothenoyl]-L-cysteinate in the intracellular. ATP:pantothenate 4'-phosphotransferase (EC 2.7.1.33), encoded by UCYN_06360.
- H(+) + (R)-4'-phosphopantothenate + ADP <-> ATP + (R)-pantothenate in the intracellular. ATP:pantothenate 4'-phosphotransferase (EC 2.7.1.33), encoded by UCYN_06360 or MetaCyc_GI71_616_MONOMER.
- CoA + apo-[acyl-carrier protein] <-> adenosine 3',5'-bisphosphate + holo-[acyl-carrier protein] in the intracellular. CoA:apo-[acyl-carrier-protein] pantetheinephosphotransferase (EC 2.7.8.-, 2.7.8.7), encoded by UCYN_04840.